Organism: Sanguibacter inulinus. Proteins placed by automatic annotation (unreviewed entries).

Sub-pathway: pyridoxine 5'-phosphate from D-erythrose 4-phosphate
Step 3 of 5: phosphoserine transaminase (EC 2.6.1.52). Genes: serC (HZZ10_11190, A0A853EU30)
  O-phospho-L-serine + 2-oxoglutarate = 3-phosphooxypyruvate + L-glutamate [RHEA:14329]
  4-(phosphooxy)-L-threonine + 2-oxoglutarate = (R)-3-hydroxy-2-oxo-4-phosphooxybutanoate + L-glutamate [RHEA:16573]

Pathway: pyridoxine 5'-phosphate biosynthesis (cofactor biosynthesis) in Sanguibacter inulinus.
